A KEGG organism pathway
Organism: Rickettsia australis (Prokaryotes > Bacteria > Alphaproteobacteria > Rickettsia)
Derived from the reference map by orthology, which does not show that the pathway is active here.

[Reactions]
* Dhurrin => (S)-4-Hydroxymandelonitrile. Dhurrin + H2O <=> (S)-4-Hydroxymandelonitrile + beta-D-Glucose (R10035, EC 3.2.1.21). Catalysed by beta-glucosidase: MC5_02315.
* Glycine <=> L-Serine. 5,10-Methylenetetrahydrofolate + Glycine + H2O <=> Tetrahydrofolate + L-Serine (R00945, EC 2.1.2.1). Catalysed by glycine hydroxymethyltransferase: glyA (MC5_02085).
* Prunasin => Mandelonitrile. Prunasin + H2O <=> Mandelonitrile + D-Glucose (R02558, EC 3.2.1.21). Catalysed by beta-glucosidase: MC5_02315.
* Amygdalin => Prunasin. Prunasin + D-Glucose <=> Amygdalin + H2O (R02985, EC 3.2.1.21). Catalysed by beta-glucosidase: MC5_02315.
* Lotaustralin => (2R)-2-Hydroxy-2-methylbutanenitrile. Lotaustralin + H2O <=> (2R)-2-Hydroxy-2-methylbutanenitrile + beta-D-Glucose (R10039, EC 3.2.1.21). Catalysed by beta-glucosidase: MC5_02315.
* Linamarin => Acetone cyanohydrin. Linamarin + H2O <=> Acetone cyanohydrin + beta-D-Glucose (R10040, EC 3.2.1.21). Catalysed by beta-glucosidase: MC5_02315.

Name of this pathway: Cyanoamino acid metabolism - Rickettsia australis
KEGG pathway rau00460
Class: Metabolism > Metabolism of other amino acids
